AGORA2 Clostridiales incertae sedis nov ERR2221277: Phenylalanine metabolism
Organism: Clostridiales incertae sedis nov ERR2221277
12 reactions and 38 genes.

- D-Erythrose 4-phosphate + H2O + Phosphoenolpyruvate => 2-Dehydro-3-deoxy-D-arabino-heptonate 7-phosphate + phosphate in the cytosol. 3-deoxy-D-arabino-heptulosonate 7-phosphate synthetase (EC 4.1.2.15), encoded by Clostridiales_incertae_sedis_nov_ERR2221277.RAST.CDS.2886 or Clostridiales_incertae_sedis_nov_ERR2221277.RAST.CDS.2513. MetaNetX MNXR1486.
- 2-Dehydro-3-deoxy-D-arabino-heptonate 7-phosphate => 3-Dehydroquinate + phosphate in the cytosol. 3-dehydroquinate synthase (EC 4.2.3.4), encoded by Clostridiales_incertae_sedis_nov_ERR2221277.RAST.CDS.2511 or Clostridiales_incertae_sedis_nov_ERR2221277.RAST.CDS.2887. MetaNetX MNXR1594.
- 3-Dehydroquinate => 3-Dehydroshikimate + H2O in the cytosol. 3-dehydroquinate dehydratase, irreversible (EC 4.2.1.10), encoded by Clostridiales_incertae_sedis_nov_ERR2221277.RAST.CDS.2506. MetaNetX MNXR55233.
- 3-Dehydroshikimate + H+ + NADPH <=> NADP+ + Shikimate in the cytosol. shikimate dehydrogenase (EC 1.1.1.25), no gene assigned. MetaNetX MNXR55917.
- ATP + Shikimate => ADP + H+ + Shikimate 5-phosphate in the cytosol. shikimate kinase (EC 2.7.1.71), encoded by Clostridiales_incertae_sedis_nov_ERR2221277.RAST.CDS.2507 or Clostridiales_incertae_sedis_nov_ERR2221277.RAST.CDS.2274. MetaNetX MNXR4842.
- Phosphoenolpyruvate + Shikimate 5-phosphate <=> 5-O-(1-Carboxyvinyl)-3-phosphoshikimate + phosphate in the cytosol. 3-phosphoshikimate 1-carboxyvinyltransferase (EC 2.5.1.19), encoded by Clostridiales_incertae_sedis_nov_ERR2221277.RAST.CDS.2510. MetaNetX MNXR4464.
- 5-O-(1-Carboxyvinyl)-3-phosphoshikimate => chorismate + phosphate in the cytosol. chorismate synthase (EC 4.2.3.5), encoded by Clostridiales_incertae_sedis_nov_ERR2221277.RAST.CDS.2509. MetaNetX MNXR1160.
- chorismate => Prephenate in the cytosol. chorismate mutase (EC 5.4.99.5), encoded by Clostridiales_incertae_sedis_nov_ERR2221277.RAST.CDS.2508 or Clostridiales_incertae_sedis_nov_ERR2221277.RAST.CDS.2508. MetaNetX MNXR1159.
- H+ + Prephenate => CO2 + H2O + keto-phenylpyruvate in the cytosol. prephenate dehydratase (EC 4.2.1.51), encoded by Clostridiales_incertae_sedis_nov_ERR2221277.RAST.CDS.2508 or Clostridiales_incertae_sedis_nov_ERR2221277.RAST.CDS.2508. MetaNetX MNXR4404.
- 2-Oxoglutarate + L-phenylalanine <=> L-glutamate + keto-phenylpyruvate in the cytosol. Phenylalanine Transaminase (EC 2.6.1.1, 2.6.1.42, 2.6.1.5, 2.6.1.57, 2.6.1.58, 2.6.1.9), encoded by (Clostridiales_incertae_sedis_nov_ERR2221277.RAST.CDS.3096 or Clostridiales_incertae_sedis_nov_ERR2221277.RAST.CDS.2592 or Clostridiales_incertae_sedis_nov_ERR2221277.RAST.CDS.202 or Clostridiales_incertae_sedis_nov_ERR2221277.RAST.CDS.3407 or Clostridiales_incertae_sedis_nov_ERR2221277.RAST.CDS.472) or (Clostridiales_incertae_sedis_nov_ERR2221277.RAST.CDS.2600 or Clostridiales_incertae_sedis_nov_ERR2221277.RAST.CDS.3569 or Clostridiales_incertae_sedis_nov_ERR2221277.RAST.CDS.2659) or (Clostridiales_incertae_sedis_nov_ERR2221277.RAST.CDS.1533 or Clostridiales_incertae_sedis_nov_ERR2221277.RAST.CDS.1191 or Clostridiales_incertae_sedis_nov_ERR2221277.RAST.CDS.888 or Clostridiales_incertae_sedis_nov_ERR2221277.RAST.CDS.1582 or Clostridiales_incertae_sedis_nov_ERR2221277.RAST.CDS.309 or Clostridiales_incertae_sedis_nov_ERR2221277.RAST.CDS.3096 or Clostridiales_incertae_sedis_nov_ERR2221277.RAST.CDS.56 or Clostridiales_incertae_sedis_nov_ERR2221277.RAST.CDS.1096 or Clostridiales_incertae_sedis_nov_ERR2221277.RAST.CDS.249 or Clostridiales_incertae_sedis_nov_ERR2221277.RAST.CDS.4107 or Clostridiales_incertae_sedis_nov_ERR2221277.RAST.CDS.775 or Clostridiales_incertae_sedis_nov_ERR2221277.RAST.CDS.1155 or Clostridiales_incertae_sedis_nov_ERR2221277.RAST.CDS.3834 or Clostridiales_incertae_sedis_nov_ERR2221277.RAST.CDS.4141 or Clostridiales_incertae_sedis_nov_ERR2221277.RAST.CDS.1583 or Clostridiales_incertae_sedis_nov_ERR2221277.RAST.CDS.472 or Clostridiales_incertae_sedis_nov_ERR2221277.RAST.CDS.1531 or Clostridiales_incertae_sedis_nov_ERR2221277.RAST.CDS.3350 or Clostridiales_incertae_sedis_nov_ERR2221277.RAST.CDS.202 or Clostridiales_incertae_sedis_nov_ERR2221277.RAST.CDS.2693 or Clostridiales_incertae_sedis_nov_ERR2221277.RAST.CDS.4060 or Clostridiales_incertae_sedis_nov_ERR2221277.RAST.CDS.3407 or Clostridiales_incertae_sedis_nov_ERR2221277.RAST.CDS.2592 or Clostridiales_incertae_sedis_nov_ERR2221277.RAST.CDS.197). Rhea 25155; KEGG R00694; MetaNetX MNXR102631.
- H2O + 2-Hydroxy-6-oxonona-2,4-diene-1,9-dioate => H+ + 2-Oxopent-4-enoate + Succinate in the cytosol. 2-hydroxy-6-ketonona-2,4-dienedioic acid hydrolase (EC 3.7.1.-), encoded by Clostridiales_incertae_sedis_nov_ERR2221277.RAST.CDS.3211. MetaNetX MNXR71753.
- H2O + 2-hydroxy-6-ketononatrienedioate => Fumarate + H+ + 2-Oxopent-4-enoate in the cytosol. 2-hydroxy-6-ketononotrienedioate hydrolase (EC 3.7.1.14), encoded by Clostridiales_incertae_sedis_nov_ERR2221277.RAST.CDS.3211. MetaNetX MNXR79300.

Genes: Clostridiales_incertae_sedis_nov_ERR2221277.RAST.CDS.2508, Clostridiales_incertae_sedis_nov_ERR2221277.RAST.CDS.2509, Clostridiales_incertae_sedis_nov_ERR2221277.RAST.CDS.2886, Clostridiales_incertae_sedis_nov_ERR2221277.RAST.CDS.2513, Clostridiales_incertae_sedis_nov_ERR2221277.RAST.CDS.2511, Clostridiales_incertae_sedis_nov_ERR2221277.RAST.CDS.2887, Clostridiales_incertae_sedis_nov_ERR2221277.RAST.CDS.2506, Clostridiales_incertae_sedis_nov_ERR2221277.RAST.CDS.3211, Clostridiales_incertae_sedis_nov_ERR2221277.RAST.CDS.3096, Clostridiales_incertae_sedis_nov_ERR2221277.RAST.CDS.2592, Clostridiales_incertae_sedis_nov_ERR2221277.RAST.CDS.202, Clostridiales_incertae_sedis_nov_ERR2221277.RAST.CDS.3407, Clostridiales_incertae_sedis_nov_ERR2221277.RAST.CDS.472, Clostridiales_incertae_sedis_nov_ERR2221277.RAST.CDS.2600, Clostridiales_incertae_sedis_nov_ERR2221277.RAST.CDS.3569, Clostridiales_incertae_sedis_nov_ERR2221277.RAST.CDS.2659, Clostridiales_incertae_sedis_nov_ERR2221277.RAST.CDS.1533, Clostridiales_incertae_sedis_nov_ERR2221277.RAST.CDS.1191, Clostridiales_incertae_sedis_nov_ERR2221277.RAST.CDS.888, Clostridiales_incertae_sedis_nov_ERR2221277.RAST.CDS.1582, Clostridiales_incertae_sedis_nov_ERR2221277.RAST.CDS.309, Clostridiales_incertae_sedis_nov_ERR2221277.RAST.CDS.56, Clostridiales_incertae_sedis_nov_ERR2221277.RAST.CDS.1096, Clostridiales_incertae_sedis_nov_ERR2221277.RAST.CDS.249, Clostridiales_incertae_sedis_nov_ERR2221277.RAST.CDS.4107, Clostridiales_incertae_sedis_nov_ERR2221277.RAST.CDS.775, Clostridiales_incertae_sedis_nov_ERR2221277.RAST.CDS.1155, Clostridiales_incertae_sedis_nov_ERR2221277.RAST.CDS.3834, Clostridiales_incertae_sedis_nov_ERR2221277.RAST.CDS.4141, Clostridiales_incertae_sedis_nov_ERR2221277.RAST.CDS.1583, Clostridiales_incertae_sedis_nov_ERR2221277.RAST.CDS.1531, Clostridiales_incertae_sedis_nov_ERR2221277.RAST.CDS.3350, Clostridiales_incertae_sedis_nov_ERR2221277.RAST.CDS.2693, Clostridiales_incertae_sedis_nov_ERR2221277.RAST.CDS.4060, Clostridiales_incertae_sedis_nov_ERR2221277.RAST.CDS.197, Clostridiales_incertae_sedis_nov_ERR2221277.RAST.CDS.2510, Clostridiales_incertae_sedis_nov_ERR2221277.RAST.CDS.2507, Clostridiales_incertae_sedis_nov_ERR2221277.RAST.CDS.2274